Organism: Streptomyces mutabilis. Proteins placed by automatic annotation (unreviewed entries).

Sub-pathway: L-histidine from 5-phospho-alpha-D-ribose 1-diphosphate
Step 1 of 9: ATP phosphoribosyltransferase (EC 2.4.2.17). Genes: hisG (FM21_10960, A0A086N622)
  1-(5-phospho-beta-D-ribosyl)-ATP + diphosphate = 5-phospho-alpha-D-ribose 1-diphosphate + ATP [RHEA:18473]
Step 2 of 9: phosphoribosyl-ATP diphosphatase (EC 3.6.1.31). Genes: hisE (FM21_10955, A0A086N621)
  1-(5-phospho-beta-D-ribosyl)-ATP + H2O = 1-(5-phospho-beta-D-ribosyl)-5'-AMP + diphosphate + H(+) [RHEA:22828]
Step 3 of 9: phosphoribosyl-AMP cyclohydrolase (EC 3.5.4.19); phosphoribosyl-ATP diphosphatase (EC 3.6.1.31). Genes: hisI (FM21_07900, A0A086N4F8)
  1-(5-phospho-beta-D-ribosyl)-5'-AMP + H2O = 1-(5-phospho-beta-D-ribosyl)-5-[(5-phospho-beta-D-ribosylamino)methylideneamino]imidazole-4-carboxamide [RHEA:20049]
  1-(5-phospho-beta-D-ribosyl)-ATP + H2O = 1-(5-phospho-beta-D-ribosyl)-5'-AMP + diphosphate + H(+) [RHEA:22828]
Step 4 of 9: 1-(5-phosphoribosyl)-5-[(5-phosphoribosylamino)methylideneamino]imidazole-4-carboxamide isomerase (EC 5.3.1.16); phosphoribosylanthranilate isomerase (EC 5.3.1.24). Genes: priA (FM21_07870, A0A086N4F3)
  1-(5-phospho-beta-D-ribosyl)-5-[(5-phospho-beta-D-ribosylamino)methylideneamino]imidazole-4-carboxamide = 5-[(5-phospho-1-deoxy-D-ribulos-1-ylimino)methylamino]-1-(5-phospho-beta-D-ribosyl)imidazole-4-carboxamide [RHEA:15469]
  N-(5-phospho-beta-D-ribosyl)anthranilate = 1-(2-carboxyphenylamino)-1-deoxy-D-ribulose 5-phosphate [RHEA:21540]
Step 5 of 9: imidazole glycerol-phosphate synthase (EC 4.3.2.10). Genes: hisF (FM21_07880, A0A086N4F5)
  5-[(5-phospho-1-deoxy-D-ribulos-1-ylimino)methylamino]-1-(5-phospho-beta-D-ribosyl)imidazole-4-carboxamide + L-glutamine = D-erythro-1-(imidazol-4-yl)glycerol 3-phosphate + 5-amino-1-(5-phospho-beta-D-ribosyl)imidazole-4-carboxamide + L-glutamate + H(+) [RHEA:24793]
Step 5 of 9: imidazole glycerol-phosphate synthase (EC 4.3.2.10); glutaminase (EC 3.5.1.2). Genes: hisH (FM21_07865, A0A086N4F2)
  5-[(5-phospho-1-deoxy-D-ribulos-1-ylimino)methylamino]-1-(5-phospho-beta-D-ribosyl)imidazole-4-carboxamide + L-glutamine = D-erythro-1-(imidazol-4-yl)glycerol 3-phosphate + 5-amino-1-(5-phospho-beta-D-ribosyl)imidazole-4-carboxamide + L-glutamate + H(+) [RHEA:24793]
  L-glutamine + H2O = L-glutamate + NH4(+) [RHEA:15889]
Step 6 of 9: imidazoleglycerol-phosphate dehydratase (EC 4.2.1.19). Genes: hisB (FM21_07855, A0A086N4F0)
  D-erythro-1-(imidazol-4-yl)glycerol 3-phosphate = 3-(imidazol-4-yl)-2-oxopropyl phosphate + H2O [RHEA:11040]
Step 7 of 9: histidinol-phosphate transaminase (EC 2.6.1.9). Genes: hisC (FM21_07850, A0A086N4E9)
  L-histidinol phosphate + 2-oxoglutarate = 3-(imidazol-4-yl)-2-oxopropyl phosphate + L-glutamate [RHEA:23744]
Step 8 of 9: histidinol-phosphatase (EC 3.1.3.15). Genes: FM21_23740 (A0A086MY34)
  L-histidinol phosphate + H2O = L-histidinol + phosphate [RHEA:14465]
Step 9 of 9: histidinol dehydrogenase (EC 1.1.1.23). Genes: hisD (FM21_07845, A0A086N4E8)
  L-histidinol + 2 NAD(+) + H2O = L-histidine + 2 NADH + 3 H(+) [RHEA:20641]

Pathway: L-histidine biosynthesis (amino-acid biosynthesis) in Streptomyces mutabilis.
